One subsystem of EMBL GEMs Tenacibaculum holothuriorum S2 2, a genome-scale metabolic model of Tenacibaculum holothuriorum S2 2: 16 reactions and 17 genes.
The model file names no subsystems; reactions are grouped by the subsystem or pathway that their identifiers have in BiGG, VMH, KEGG or MetaCyc, so a group may be only a fragment of its pathway.

1. Enolase, EC 4.2.1.11
   D-Glycerate 2-phosphate <=> H2O + Phosphoenolpyruvate  (cytosol)
   Genes: WP_086030178.1

2. Pyruvate kinase, EC 2.7.1.40
   ADP + H+ + Phosphoenolpyruvate => ATP + Pyruvate  (cytosol)
   Genes: WP_086029627.1 or WP_086029630.1

3. PEPCK re, EC 4.1.1.32
   GTP + Oxaloacetate => CO2 + GDP + Phosphoenolpyruvate  (cytosol)
   Genes: WP_086031166.1

4. Phosphoglycerate mutase, EC 5.4.2.12
   D-Glycerate 2-phosphate <=> 3-Phospho-D-glycerate  (cytosol)
   Genes: WP_086031306.1 or WP_086031610.1

5. Phosphoglycerate kinase, EC 2.7.2.3
   3-Phospho-D-glycerate + ATP <=> 3-Phospho-D-glyceroyl phosphate + ADP  (cytosol)
   Genes: WP_086031346.1

6. Glyceraldehyde-3-phosphate dehydrogenase, EC 1.2.1.59
   Glyceraldehyde 3-phosphate + NAD+ + Phosphate <=> 3-Phospho-D-glyceroyl phosphate + H+ + NADH  (cytosol)
   Genes: WP_086030063.1 or WP_086030821.1

7. Fructose-bisphosphate aldolase, EC 4.1.2.13
   D-Fructose 1,6-bisphosphate <=> Dihydroxyacetone phosphate + Glyceraldehyde 3-phosphate  (cytosol)
   Genes: WP_086031686.1

8. Triose-phosphate isomerase, EC 5.3.1.1
   Dihydroxyacetone phosphate <=> Glyceraldehyde 3-phosphate  (cytosol)
   Genes: WP_086031318.1 or WP_086031346.1

9. Fructose-bisphosphatase, EC 3.1.3.11
   D-Fructose 1,6-bisphosphate + H2O => D-Fructose 6-phosphate + Phosphate  (cytosol)
   Genes: WP_086029554.1

10. Phosphofructokinase, EC 2.7.1.11
   ATP + D-Fructose 6-phosphate => ADP + D-Fructose 1,6-bisphosphate + H+  (cytosol)
   Genes: WP_086030064.1

11. Glucose-6-phosphate isomerase, EC 5.3.1.9
   D-Glucose 6-phosphate <=> D-Fructose 6-phosphate  (cytosol)
   Genes: WP_086031338.1

12. Glucose-6-phosphate phosphatase, EC 3.1.3.9
   D-Glucose 6-phosphate + H2O => D-Glucose + Phosphate  (cytosol)
   Genes: WP_086031371.1

13. Hexokinase (D-glucose:ATP), EC 2.7.1.2
   ATP + D-Glucose => ADP + D-Glucose 6-phosphate + H+  (cytosol)

14. Glycogen phosphorylase
   Glycogen + Phosphate => D-Glucose 1-phosphate  (cytosol)

15. Glucose-1-phosphate adenylyltransferase, EC 2.7.7.27
   ATP + D-Glucose 1-phosphate + H+ => ADPglucose + Diphosphate  (cytosol)

16. Glycogen synthase (ADPGlc), EC 2.4.1.21
   ADPglucose => ADP + Glycogen + H+  (cytosol)
   Genes: WP_086029382.1 or WP_086029648.1

Genes: WP_086030178.1, WP_086031686.1, WP_086029554.1, WP_086031371.1, WP_086030063.1, WP_086030821.1, WP_086029382.1, WP_086029648.1, WP_086031166.1, WP_086030064.1, WP_086031338.1, WP_086031346.1, WP_086031306.1, WP_086031610.1, WP_086029627.1, WP_086029630.1, WP_086031318.1

Subsystem: Glycolysis / Gluconeogenesis